# Edwardsiella tarda GT50

Carbohydrate-active enzymes of this genome, by CAZy family (locus or protein name [GenBank protein]).
Taxonomy ID: 636
Lineage: cellular organisms; Bacteria; Pseudomonadati; Pseudomonadota; Gammaproteobacteria; Enterobacterales; Hafniaceae; Edwardsiella
Glycoside Hydrolases (GH) in 31 proteins; GlycosylTransferases (GT) in 36 proteins; Polysaccharide Lyases (PL) in 2 proteins; Carbohydrate Esterases (CE) in 3 proteins; Carbohydrate-Binding Modules (CBM) in 7 proteins

GH1
  NMD76_02650 [XEH40481.1]
GH2
  NMD76_07645 [XEH41383.1]
  NMD76_02435 (UidA) [XEH40442.1]
GH3
  NMD76_05705 (BglX) [XEH41020.1]
  NMD76_09240 (NagZ) [XEH38687.1]
GH4
  NMD76_02480 [XEH40450.1]
  NMD76_07735 [XEH41400.1]
GH8
  NMD76_00875 (BcsZ) [XEH40156.1]
GH13
  NMD76_08260 [XEH41497.1]
GH20
  NMD76_04655 [XEH41573.1]
GH23
  NMD76_15085 (MltC) [XEH39722.1]
  NMD76_09365 [XEH38711.1]
  NMD76_12625 (MltF) [XEH39283.1]
  NMD76_13725 (SltY) [XEH41668.1]
  NMD76_04415 [XEH40792.1]
GH23+CBM50+CBM50
  NMD76_03360 (MltD) [XEH40605.1]
GH32
  NMD76_07830 [XEH41416.1]
GH73
  NMD76_10880 (FlgJ) [XEH38974.1]
GH77
  NMD76_01235 (MalQ) [XEH40224.1]
GH102
  NMD76_12895 (MltA) [XEH39337.1]
GH103
  NMD76_05170 (MltB) [XEH40923.1]
GH105
  NMD76_05070 [XEH40904.1]
GH108
  NMD76_03925 [XEH40704.1]
  NMD76_08060 [XEH41460.1]
GH154
  NMD76_05085 [XEH40907.1]
GH186
  NMD76_11245 [XEH39038.1]
GHnc
  NMD76_16905 [XEH41782.1]
  NMD76_06920 (MltG) [XEH41253.1]
GT2
  NMD76_07630 [XEH41380.1]
  NMD76_10650 (ArnC) [XEH38935.1]
  NMD76_00865 (BcsA) [XEH40154.1]
  NMD76_07665 [XEH41387.1]
  NMD76_16070 [XEH39887.1]
  NMD76_11240 (MdoH) [XEH39037.1]
  NMD76_11050 [XEH39002.1]
GT4
  NMD76_11040 [XEH39000.1]
  NMD76_16035 (fragment) [XEH41697.1]
  NMD76_11035 [XEH38999.1]
  NMD76_16055 [XEH39884.1]
  NMD76_16025 (fragment) [XEH39879.1]
  NMD76_16060 [XEH39885.1]
  NMD76_16040 [XEH39881.1]
  NMD76_16020 [XEH39878.1]
GT5
  NMD76_01210 (GlgA) [XEH40219.1]
GT9
  NMD76_16010 (RfaC) [XEH39877.1]
  NMD76_16050 (RfaQ) [XEH39883.1]
  NMD76_16005 (RfaF) [XEH39876.1]
GT19
  NMD76_12735 (LpxB) [XEH39305.1]
GT26
  NMD76_15845 (RffM) [XEH39845.1]
GT28
  NMD76_13275 (MurG) [XEH39404.1]
GT30
  NMD76_16065 (WaaA) [XEH39886.1]
GT35
  NMD76_04300 (GlgP) [XEH40771.1]
  NMD76_01205 (GlgP) [XEH41542.1]
  NMD76_01240 (MalP) [XEH40225.1]
GT51
  NMD76_12995 (MrcB) [XEH39352.1]
  NMD76_13780 (MtgA) [XEH39491.1]
  NMD76_01385 (MrcA) [XEH40253.1]
GT56
  NMD76_15855 [XEH39847.1]
GT83
  NMD76_10635 (ArnT) [XEH38932.1]
GT119
  NMD76_04465 (MrdB) [XEH40802.1]
  NMD76_13280 (FtsW) [XEH41661.1]
GT120
  NMD76_15850 (WzyE) [XEH39846.1]
GT121
  NMD76_16015 (fragment) [XEH41696.1]
GT135
  NMD76_11045 (WzY) [XEH39001.1]
PL8
  NMD76_02895 [XEH40527.1]
  NMD76_02900 [XEH40528.1]
CE9
  NMD76_05065 (NagA) [XEH41577.1]
  NMD76_04625 (NagA) [XEH40826.1]
CE11
  NMD76_13245 (LpxC) [XEH39400.1]
CBM34+GH13
  NMD76_12175 (MalZ) [XEH39203.1]
CBM48+GH13
  NMD76_01220 (GlgX) [XEH40221.1]
  NMD76_01225 (GlgB) [XEH40222.1]
CBM50
  NMD76_03100 (NlpD) [XEH40566.1]
  NMD76_10040 (MepM) [XEH38832.1]
CBM50+CBM50
  NMD76_14700 (AmiB) [XEH41683.1]